Pentose phosphate pathway - Luteimonas chenhongjianii
KEGG pathway lum00030
Organism: Luteimonas chenhongjianii (Prokaryotes > Bacteria > other Gammaproteobacteria > Luteimonas)
Genes are placed on KEGG's reference pathway by orthology. The organism may not use every step.
Only part of this genome's gene assignments is listed here.
Class: Metabolism > Carbohydrate metabolism

The pentose phosphate pathway is a process of glucose turnover that produces NADPH as reducing equivalents and pentoses as essential parts of nucleotides. There are two different phases in the pathway. One is irreversible oxidative phase in which glucose-6P is converted to ribulose-5P by oxidative decarboxylation, and NADPH is generated. The other is reversible non-oxidative phase in which phosphorylated sugars are interconverted to generate xylulose-5P, ribulose-5P, and ribose-5P. Phosphoribosyl pyrophosphate (PRPP) formed from ribose-5P is an activated compound used in the biosynthesis of histidine and purine/pyrimidine nucleotides. This pathway map also shows the Entner-Doudoroff pathway where 6-P-gluconate is dehydrated and then cleaved into pyruvate and glyceraldehyde-3P.

Pentose phosphate pathway, oxidative phase, glucose-6P => ribulose-5P (module M00006, complete in this genome)
1. beta-D-Glucose 6-phosphate => D-Glucono-1,5-lactone 6-phosphate. beta-D-Glucose 6-phosphate + NADP+ <=> D-Glucono-1,5-lactone 6-phosphate + NADPH + H+ (R02736, EC 1.1.1.363, 1.1.1.49). Catalysed by glucose-6-phosphate 1-dehydrogenase: zwf (CNR27_10070). Alternatively: beta-D-Glucose 6-phosphate + NAD+ <=> D-Glucono-1,5-lactone 6-phosphate + NADH + H+ (R10907, EC 1.1.1.363). Catalysed by glucose-6-phosphate 1-dehydrogenase: zwf.
2. D-Glucono-1,5-lactone 6-phosphate => 6-Phospho-D-gluconate. D-Glucono-1,5-lactone 6-phosphate + H2O <=> 6-Phospho-D-gluconate (R02035, EC 3.1.1.31). Catalysed by 6-phosphogluconolactonase: pgl (CNR27_10060).
3. 6-Phospho-D-gluconate => D-Ribulose 5-phosphate. 6-Phospho-D-gluconate + NADP+ <=> D-Ribulose 5-phosphate + CO2 + NADPH + H+ (R01528, EC 1.1.1.44). Catalysed by 6-phosphogluconate dehydrogenase: gnd (CNR27_08780). Alternatively: 6-Phospho-D-gluconate + NAD+ <=> D-Ribulose 5-phosphate + CO2 + NADH + H+ (R10221, EC 1.1.1.343). Catalysed by 6-phosphogluconate dehydrogenase: gnd.

Entner-Doudoroff pathway, glucose-6P => glyceraldehyde-3P + pyruvate (module M00008, complete in this genome)
1. beta-D-Glucose 6-phosphate => D-Glucono-1,5-lactone 6-phosphate. Reaction R02736 (zwf), as in step 1 of module M00006.
2. D-Glucono-1,5-lactone 6-phosphate => 6-Phospho-D-gluconate. Reaction R02035 (pgl), as in step 2 of module M00006.
3. 6-Phospho-D-gluconate => 2-Dehydro-3-deoxy-6-phospho-D-gluconate. 6-Phospho-D-gluconate <=> 2-Dehydro-3-deoxy-6-phospho-D-gluconate + H2O (R02036, EC 4.2.1.12). Catalysed by phosphogluconate dehydratase: CNR27_10055.
4. 2-Dehydro-3-deoxy-6-phospho-D-gluconate <=> D-Glyceraldehyde 3-phosphate + Pyruvate (R05605, EC 4.1.2.14). Catalysed by 2-dehydro-3-deoxyphosphogluconate aldolase / (4S)-4-hydroxy-2-oxoglutarate aldolase: CNR27_10050.

Pentose phosphate pathway, non-oxidative phase, fructose-6P => ribose-5P (module M00007, complete in this genome)
1. D-Fructose 6-phosphate + D-Glyceraldehyde 3-phosphate <=> D-Erythrose 4-phosphate + D-Xylulose 5-phosphate (R01067, EC 2.2.1.1). Catalysed by transketolase: tkt (CNR27_14095).
2. D-Erythrose 4-phosphate + D-Fructose 6-phosphate <=> Sedoheptulose 7-phosphate + D-Glyceraldehyde 3-phosphate. Reaction R08575.
3. Sedoheptulose 7-phosphate + D-Glyceraldehyde 3-phosphate <=> D-Ribose 5-phosphate + D-Xylulose 5-phosphate (R01641, EC 2.2.1.1). Catalysed by transketolase: tkt.
4. D-Xylulose 5-phosphate <=> D-Ribulose 5-phosphate. Reaction R01529.
5. D-Ribulose 5-phosphate <=> D-Ribose 5-phosphate. D-Ribose 5-phosphate <=> D-Ribulose 5-phosphate (R01056, EC 5.3.1.6). Catalysed by ribose 5-phosphate isomerase B: CNR27_14485.

Pentose phosphate pathway (Pentose phosphate cycle) (module M00004, partly present)
1. beta-D-Glucose 6-phosphate => D-Glucono-1,5-lactone 6-phosphate. Reaction R02736 (zwf), as in step 1 of module M00006. Alternatively: Reaction R10907 (zwf), as in step 1 of module M00006.
2. D-Glucono-1,5-lactone 6-phosphate => 6-Phospho-D-gluconate. Reaction R02035 (pgl), as in step 2 of module M00006.
3. 6-Phospho-D-gluconate => D-Ribulose 5-phosphate. Reaction R01528 (gnd), as in step 3 of module M00006. Alternatively: Reaction R10221 (gnd), as in step 3 of module M00006.
4. D-Ribulose 5-phosphate <=> D-Xylulose 5-phosphate. Reaction R01529.
5. From the product of step 3: D-Ribulose 5-phosphate <=> D-Ribose 5-phosphate. Reaction R01056 (CNR27_14485), as in step 5 of module M00007.
6. D-Ribose 5-phosphate + D-Xylulose 5-phosphate <=> Sedoheptulose 7-phosphate + D-Glyceraldehyde 3-phosphate. Reaction R01641 (tkt), as in step 3 of module M00007.
7. Sedoheptulose 7-phosphate + D-Glyceraldehyde 3-phosphate <=> D-Erythrose 4-phosphate + D-Fructose 6-phosphate. Reaction R08575.
8. D-Erythrose 4-phosphate + D-Xylulose 5-phosphate <=> D-Fructose 6-phosphate + D-Glyceraldehyde 3-phosphate. Reaction R01067 (tkt), as in step 1 of module M00007.
9. D-Fructose 6-phosphate <=> alpha-D-Glucose 6-phosphate. alpha-D-Glucose 6-phosphate <=> D-Fructose 6-phosphate (R13199, EC 5.3.1.9). Catalysed by glucose-6-phosphate isomerase: CNR27_06805.
10. alpha-D-Glucose 6-phosphate <=> beta-D-Glucose 6-phosphate (R02739, EC 5.3.1.9). Catalysed by glucose-6-phosphate isomerase: CNR27_06805.

Further reactions
* D-Fructose 1,6-bisphosphate <=> D-Glyceraldehyde 3-phosphate. D-Fructose 1,6-bisphosphate <=> Glycerone phosphate + D-Glyceraldehyde 3-phosphate (R01068, EC 4.1.2.13). Catalysed by fructose-bisphosphate aldolase, class I: CNR27_13955.
* D-Ribose 5-phosphate <=> 5-Phospho-alpha-D-ribose 1-diphosphate. ATP + D-Ribose 5-phosphate <=> AMP + 5-Phospho-alpha-D-ribose 1-diphosphate (R01049, EC 2.7.6.1). Catalysed by ribose-phosphate pyrophosphokinase: CNR27_06085.
* alpha-D-Glucose 6-phosphate <=> beta-D-Fructose 6-phosphate (R02740, EC 5.3.1.9). Catalysed by glucose-6-phosphate isomerase: CNR27_06805.
* D-Gluconic acid => 6-Phospho-D-gluconate. ATP + D-Gluconic acid <=> ADP + 6-Phospho-D-gluconate (R01737, EC 2.7.1.12). Catalysed by gluconokinase: CNR27_03130.
* D-Gluconic acid <=> 2-Keto-D-gluconic acid. D-Gluconic acid + NADP+ <=> 2-Keto-D-gluconic acid + NADPH + H+ (R01739, EC 1.1.1.215). Catalysed by glyoxylate/hydroxypyruvate/2-ketogluconate reductase: CNR27_06945.
* D-Glucono-1,5-lactone => D-Gluconic acid. D-Glucono-1,5-lactone + H2O <=> D-Gluconic acid (R01519, EC 3.1.1.17). Catalysed by gluconolactonase: CNR27_13055.
* D-Ribose <=> D-Ribose 5-phosphate. ATP + D-Ribose <=> ADP + D-Ribose 5-phosphate (R01051, EC 2.7.1.15). Catalysed by ribokinase: CNR27_03340, CNR27_13755.
* alpha-D-Ribose 1-phosphate <=> D-Ribose 5-phosphate (R01057, EC 5.4.2.2). Catalysed by phosphomannomutase / phosphoglucomutase: CNR27_02850, CNR27_14690.
* Deoxyribose <=> 2-Deoxy-D-ribose 5-phosphate. 2-Deoxy-D-ribose 5-phosphate + ADP <=> Deoxyribose + ATP (R02750, EC 2.7.1.15). Catalysed by ribokinase: CNR27_03340, CNR27_13755.

Modules complete in this genome
* PRPP biosynthesis, ribose-5P => PRPP (M00005)
* Pentose phosphate pathway, oxidative phase, glucose-6P => ribulose-5P (M00006)
* Pentose phosphate pathway, non-oxidative phase, fructose-6P => ribose-5P (M00007)
* Entner-Doudoroff pathway, glucose-6P => glyceraldehyde-3P + pyruvate (M00008)
